1307443.5 (emmamglass/PATHGENN): fatty acid beta-oxidation II (peroxisome)
Organism: Fusobacterium hwasookii ChDC F206
3 reactions and 3 genes.
The model file names no subsystems; reactions are grouped by the subsystem or pathway that their identifiers have in BiGG, VMH, KEGG or MetaCyc, so a group may be only a fragment of its pathway.
Gene identifiers with a prefix, such as fhw:RN87_07185, appear to be sequence matches in KEGG and can belong to other species.

reaction | equation | compartment | EC | gene rule | PMID
rxn35693_c: Acyl-Coa Oxidase | Hexanoyl-CoA + O2 -> H2O2 + (2E)-Hexenoyl-CoA | cytosol | 1.3.3.6 | fhw:RN87_07185 or psyt:DSAG12_01122 or fnu:FN1424 | -
rxn35692_c: Acyl-Coa Oxidase | Myristoyl-CoA + O2 -> (2E)-Tetradecenoyl-CoA + H2O2 | cytosol | 1.3.3.6 | psyt:DSAG12_01122 | -
rxn35691_c: Acyl-Coa Oxidase | O2 + Palmitoyl-CoA -> (2E)-Hexadecenoyl-CoA + H2O2 | cytosol | 1.3.3.6 | psyt:DSAG12_01122 | -